Peptidoglycan biosynthesis in Thermoanaerobaculum aquaticum

Class: Cell wall biogenesis. Proteins placed by automatic annotation (unreviewed entries).

Member: D-alanine--D-alanine ligase (EC 6.3.2.4). Genes: ddl (EG19_02475, A0A062XSR0)
  2 D-alanine + ATP = D-alanyl-D-alanine + ADP + phosphate + H(+) [RHEA:11224]
Member: UDP-N-acetylmuramate dehydrogenase (EC 1.3.1.98). Genes: murB (EG19_00060, A0A062Y3P3)
  UDP-N-acetyl-alpha-D-muramate + NADP(+) = UDP-N-acetyl-3-O-(1-carboxyvinyl)-alpha-D-glucosamine + NADPH + H(+) [RHEA:12248]
Member: glutamate racemase (EC 5.1.1.3). Genes: murI (EG19_03475, A0A062XVK5)
  L-glutamate = D-glutamate [RHEA:12813]
Member: UDP-N-acetylmuramoyl-L-alanine--D-glutamate ligase (EC 6.3.2.9). Genes: murD (EG19_07510, A0A062Y340)
  UDP-N-acetyl-alpha-D-muramoyl-L-alanine + D-glutamate + ATP = UDP-N-acetyl-alpha-D-muramoyl-L-alanyl-D-glutamate + ADP + phosphate + H(+) [RHEA:16429]
Member: UDP-N-acetylglucosamine 1-carboxyvinyltransferase (EC 2.5.1.7). Genes: murA (EG19_08845, A0A062XXT5)
  phosphoenolpyruvate + UDP-N-acetyl-alpha-D-glucosamine = UDP-N-acetyl-3-O-(1-carboxyvinyl)-alpha-D-glucosamine + phosphate [RHEA:18681]
Member: UDP-N-acetylmuramate--L-alanine ligase (EC 6.3.2.8). Genes: murC (EG19_07525, A0A062XZF4)
  UDP-N-acetyl-alpha-D-muramate + L-alanine + ATP = UDP-N-acetyl-alpha-D-muramoyl-L-alanine + ADP + phosphate + H(+) [RHEA:23372]
Member: UDP-N-acetylmuramoyl-L-alanyl-D-glutamate--2,6-diaminopimelate ligase (EC 6.3.2.13). Genes: murE (EG19_07495, A0A062XZE7)
  UDP-N-acetyl-alpha-D-muramoyl-L-alanyl-D-glutamate + meso-2,6-diaminopimelate + ATP = UDP-N-acetyl-alpha-D-muramoyl-L-alanyl-gamma-D-glutamyl-meso-2,6-diaminopimelate + ADP + phosphate + H(+) [RHEA:23676]
Member: UDP-N-acetylmuramoyl-tripeptide--D-alanyl-D-alanine ligase (EC 6.3.2.10). Genes: murF (EG19_07500, A0A062Y223)
  D-alanyl-D-alanine + UDP-N-acetyl-alpha-D-muramoyl-L-alanyl-gamma-D-glutamyl-meso-2,6-diaminopimelate + ATP = UDP-N-acetyl-alpha-D-muramoyl-L-alanyl-gamma-D-glutamyl-meso-2,6-diaminopimeloyl-D-alanyl-D-alanine + ADP + phosphate + H(+) [RHEA:28374]
Member: undecaprenyldiphospho-muramoylpentapeptide beta-N-acetylglucosaminyltransferase (EC 2.4.1.227). Genes: murG (EG19_07520, A0A062XVD6)
  di-trans,octa-cis-undecaprenyl diphospho-N-acetyl-alpha-D-muramoyl-L-alanyl-D-glutamyl-meso-2,6-diaminopimeloyl-D-alanyl-D-alanine + UDP-N-acetyl-alpha-D-glucosamine = di-trans,octa-cis-undecaprenyl diphospho-[N-acetyl-alpha-D-glucosaminyl-(1->4)]-N-acetyl-alpha-D-muramoyl-L-alanyl-D-glutamyl-meso-2,6-diaminopimeloyl-D-alanyl-D-alanine + UDP + H(+) [RHEA:31227]
Other members. Genes: EG19_11880 (A0A062XPB3), murJ (EG19_01200, A0A062Y102), EG19_11875 (A0A062Y217)
